A KEGG organism pathway
Organism: Kyrpidia spormannii (Prokaryotes > Bacteria > Bacilli > Kyrpidia)
Derived from the reference map by orthology, which does not show that the pathway is active here.

## Reactions
trans-Cinnamate => cis-3-(3-Carboxyethenyl)-3,5-cyclohexadiene-1,2-diol. trans-Cinnamate + Oxygen + NADH + H+ <=> cis-3-(3-Carboxyethenyl)-3,5-cyclohexadiene-1,2-diol + NAD+ (R06783, EC 1.14.12.19). Catalysed by 3-phenylpropionate/trans-cinnamate dioxygenase ferredoxin component: CVV65_04300.
2-Hydroxy-2,4-pentadienoate => 4-Hydroxy-2-oxopentanoate. 2-Hydroxy-2,4-pentadienoate + H2O <=> 4-Hydroxy-2-oxopentanoate (R02601, EC 4.2.1.80). Catalysed by 2-keto-4-pentenoate hydratase: CVV65_10355, CVV65_11300.
Acetaldehyde <=> Acetyl-CoA. Acetaldehyde + CoA + NAD+ <=> Acetyl-CoA + NADH + H+ (R00228, EC 1.2.1.10). Catalysed by acetaldehyde dehydrogenase: CVV65_10350, CVV65_11295.
Phenylacetic acid => Phenylacetyl-CoA. ATP + Phenylacetic acid + CoA <=> AMP + Diphosphate + Phenylacetyl-CoA (R02539, EC 6.2.1.30). Catalysed by phenylacetate-CoA ligase: CVV65_09925.
Phenylacetyl-CoA => 2-(1,2-Epoxy-1,2-dihydrophenyl)acetyl-CoA. Phenylacetyl-CoA + Oxygen + NADPH + H+ <=> 2-(1,2-Epoxy-1,2-dihydrophenyl)acetyl-CoA + H2O + NADP+ (R09838, EC 1.14.13.149). Catalysed by ring-1,2-phenylacetyl-CoA epoxidase subunit PaaA: CVV65_09950; ring-1,2-phenylacetyl-CoA epoxidase subunit PaaB: CVV65_09945; ring-1,2-phenylacetyl-CoA epoxidase subunit PaaC: paaI (CVV65_09940); ring-1,2-phenylacetyl-CoA epoxidase subunit PaaD: paaJ (CVV65_09935).
2-(1,2-Epoxy-1,2-dihydrophenyl)acetyl-CoA <=> 2-Oxepin-2(3H)-ylideneacetyl-CoA (R09837, EC 5.3.3.18). Catalysed by 2-(1,2-epoxy-1,2-dihydrophenyl)acetyl-CoA isomerase: CVV65_09915, CVV65_14140.
3-Oxo-5,6-dehydrosuberyl-CoA => 5-Carboxy-2-pentenoyl-CoA. 3-Oxo-5,6-dehydrosuberyl-CoA + CoA <=> 5-Carboxy-2-pentenoyl-CoA + Acetyl-CoA (R09839, EC 2.3.1.223). Catalysed by 2-(1,2-epoxy-1,2-dihydrophenyl)acetyl-CoA isomerase: CVV65_09915, CVV65_14140.
(3S)-3-Hydroxyadipyl-CoA => 3-Oxoadipyl-CoA. (3S)-3-Hydroxyadipyl-CoA + NAD+ <=> 3-Oxoadipyl-CoA + NADH + H+ (R06941, EC 1.1.1.157). Catalysed by 3-hydroxybutyryl-CoA dehydrogenase: CVV65_05875, CVV65_09890, CVV65_12725, CVV65_16220.
Phenylpropanoate => cis-3-(Carboxy-ethyl)-3,5-cyclo-hexadiene-1,2-diol. Phenylpropanoate + Oxygen + NADH + H+ <=> cis-3-(Carboxy-ethyl)-3,5-cyclo-hexadiene-1,2-diol + NAD+ (R06782, EC 1.14.12.19). Catalysed by 3-phenylpropionate/trans-cinnamate dioxygenase ferredoxin component: CVV65_04300.
Phenylacetyl-CoA => Phenylacetic acid. Phenylacetyl-CoA + H2O <=> Phenylacetic acid + CoA (R09840, EC 3.1.2.-). Catalysed by acyl-CoA thioesterase: CVV65_09910.
Phenylpyruvate <=> L-Phenylalanine. L-Phenylalanine + 2-Oxoglutarate <=> Phenylpyruvate + L-Glutamate (R00694, EC 2.6.1.1, 2.6.1.9). Catalysed by aspartate aminotransferase: CVV65_16260; histidinol-phosphate aminotransferase: CVV65_04360.
2-Phenylacetamide => Phenylacetic acid. 2-Phenylacetamide + H2O <=> Phenylacetic acid + Ammonia (R02540, EC 3.5.1.4). Catalysed by amidase: CVV65_06220, CVV65_09455, amiE (CVV65_13795), amiE (CVV65_14260).

This pathway is Phenylalanine metabolism - Kyrpidia spormannii.
KEGG pathway kyr00360
Class: Metabolism > Amino acid metabolism
